Cellular respiration > tricarboxylic acid cycle > fumarase
Beta vulgaris, MapMan bin assignment (PLAZA 5.0)

Identifier: 2.3.7
Parent bin: Cellular respiration > tricarboxylic acid cycle

Genes assigned to this bin (1):
- EL10Ac6g15230
